L-threonine biosynthesis in Bremerella alba

Class: Amino-acid biosynthesis. Proteins placed by automatic annotation (unreviewed entries).

Sub-pathway: L-threonine from L-aspartate
Step 1 of 5: aspartate kinase (EC 2.7.2.4). Genes: HOV93_08540 (A0A7V8V2E1)
  L-aspartate + ATP = 4-phospho-L-aspartate + ADP [RHEA:23776]
Step 2 of 5: aspartate-semialdehyde dehydrogenase (EC 1.2.1.11). Genes: asd2 (HOV93_30380, A0A7V9A7X8)
  L-aspartate 4-semialdehyde + phosphate + NADP(+) = 4-phospho-L-aspartate + NADPH + H(+) [RHEA:24284]
Step 3 of 5: homoserine dehydrogenase (EC 1.1.1.3). Genes: hom (HOV93_08520, A0A7V8V2I8)
  L-homoserine + NADP(+) = L-aspartate 4-semialdehyde + NADPH + H(+) [RHEA:15761]
